Target: Nxnl1
Organism: Mus musculus (translated from human by orthology)
Evidence: text mining, prediction, high-throughput screens or automatic expansion of pathway diagrams; not curated as such by hand
Identifier: Q8VC33
Protein name: Nucleoredoxin-like protein 1

Text-mined or predicted regulation:
1. Transcription factors without a cited paper, each regulates transcription of Nxnl1: Egr1, Tp53 [PAZAR, DoRothEA confidence D]